TICAM1-dependent activation of IRF3/IRF7

Organism: Danio rerio
Source: Reactome R-DRE-9013973; GO: TRIF-dependent toll-like receptor signaling pathway (GO:0035666)

Inferred computationally, by protein orthology, from the curated human pathway; names of forms and residue numbers follow that pathway's proteins.

Parent pathway: Toll Like Receptor 3 (TLR3) Cascade

References, PMID: 15502848, 28159912, 17332413, 15210742, 12855817, 14679297

Steps in order:

Step 1: Dimerization of phosphorylated IRF3/IRF7
Inputs: 2 phospho-irf7
Outputs: p-2S-IRF7:p-2S-IRF7
Compartment: cytosol
Where:
  phospho-irf7: with O-phospho-L-serine at 477, O-phospho-L-serine at 479
  p-2S-IRF7:p-2S-IRF7 = complex of 2 phospho-irf7
References, PMID: 12692549, 14555995
Follows, from another pathway: Phosphorylation of IRF-3/IRF7 and their release from the activated TLR complex (in Activation of IRF3, IRF7 mediated by TBK1, IKKε (IKBKE))
Next: step 2

Step 2: Dimerized phospho-IRF3/IRF7 is transported to the nucleus
Inputs: p-2S-IRF7:p-2S-IRF7 [cytosol]
Outputs: 2xp-S477,S479-IRF7 [nucleoplasm]
Where:
  2xp-S477,S479-IRF7 = complex of 2 phospho-irf7
References, PMID: 12692549

Genes (1): irf7